Myo-inositol biosynthesis in Caenorhabditis latens

Class: Polyol metabolism. Proteins placed by automatic annotation (unreviewed entries).

Sub-pathway: myo-inositol from D-glucose 6-phosphate
Step 1 of 2: inositol-3-phosphate synthase (EC 5.5.1.4). Genes: FL83_09347 (A0A261C1J0)
  D-glucose 6-phosphate = 1D-myo-inositol 3-phosphate [RHEA:10716]
